DTTP biosynthesis in Rhodopirellula islandica

Class: Pyrimidine metabolism. Proteins placed by automatic annotation (unreviewed entries).

Member: thymidylate synthase (EC 2.1.1.45). Genes: thyA (RISK_003436, A0A0J1BCS0)
  dUMP + (6R)-5,10-methylene-5,6,7,8-tetrahydrofolate = 7,8-dihydrofolate + dTMP [RHEA:12104]
